Lipopolysaccharide Biosynthesis / Recycling in Hyphomonas oceanitis SCH89
Subsystem of EMBL GEMs Hyphomonas oceanitis SCH89, a genome-scale metabolic model of Hyphomonas oceanitis SCH89. It holds 11 reactions and 9 genes.
The model file names no subsystems; reactions are grouped by the subsystem or pathway that their identifiers have in BiGG, VMH, KEGG or MetaCyc, so a group may be only a fragment of its pathway.

- D-Arabinose 5-phosphate + H2O + Phosphoenolpyruvate -> 3-Deoxy-D-manno-octulosonate 8-phosphate + Phosphate in the cytosol. 3-deoxy -D-manno-octulosonic -acid 8-phosphate synthase (EC 2.5.1.55), encoded by WP_035536977.1.
- H2O + 3-Deoxy-D-manno-octulosonate 8-phosphate -> 3-Deoxy-D-manno-2-octulosonate + Phosphate in the cytosol. 3-deoxy-manno-octulosonate-8-phosphatase (EC 3.1.3.45), no gene assigned.
- CTP + 3-Deoxy-D-manno-2-octulosonate -> CMP-3-deoxy-D-manno-octulosonate + Diphosphate in the cytosol. 3-deoxy-manno-octulosonate cytidylyltransferase (EC 2.7.7.38), encoded by WP_035536170.1.
- CMP-3-deoxy-D-manno-octulosonate + 2,3,2'3'-Tetrakis(beta-hydroxymyristoyl)-D-glucosaminyl-1,6-beta-D-glucosamine 1,4'-bisphosphate -> CMP + H+ + KDO-lipid IV(A) in the cytosol. 3-deoxy-D-manno-octulosonic acid transferase (EC 2.4.99.12), encoded by WP_035538695.1.
- CMP-3-deoxy-D-manno-octulosonate + KDO-lipid IV(A) -> CMP + H+ + KDO(2)-lipid IV(A) in the cytosol. 3-deoxy-D-manno-octulosonic acid transferase (EC 2.4.99.13), encoded by WP_035538695.1.
- (R)-3-Hydroxytetradecanoyl-[acyl-carrier protein] + UDP-N-acetyl-D-glucosamine <-> Acyl carrier protein + UDP-3-O-(3-hydroxytetradecanoyl)-N-acetylglucosamine in the cytosol. UDP-N-acetylglucosamine acyltransferase (EC 2.3.1.129), encoded by WP_035540007.1 or (WP_034737469.1 and WP_035540007.1).
- H2O + UDP-3-O-(3-hydroxytetradecanoyl)-N-acetylglucosamine -> Acetate + UDP-3-O-(3-hydroxytetradecanoyl)-D-glucosamine in the cytosol. UDP-3-O-acetylglucosamine deacetylase (EC 3.5.1.108), encoded by WP_035535186.1.
- (R)-3-Hydroxytetradecanoyl-[acyl-carrier protein] + UDP-3-O-(3-hydroxytetradecanoyl)-D-glucosamine -> Acyl carrier protein + H+ + UDP-2,3-bis(3-hydroxytetradecanoyl)glucosamine in the cytosol. UDP-3-O-(3-hydroxymyristoyl)glucosamine acyltransferase (EC 2.3.1.191), encoded by WP_035540006.1.
- 2,3-Bis(3-hydroxytetradecanoyl)-beta-D-glucosaminyl 1-phosphate + UDP-2,3-bis(3-hydroxytetradecanoyl)glucosamine -> H+ + Lipid A Disaccharide + UDP in the cytosol. Lipid A disaccaride synthase (EC 2.4.1.182), encoded by WP_035540009.1.
- ATP + Lipid A Disaccharide -> ADP + H+ + 2,3,2'3'-Tetrakis(beta-hydroxymyristoyl)-D-glucosaminyl-1,6-beta-D-glucosamine 1,4'-bisphosphate in the cytosol. Tetraacyldisaccharide 4'kinase (EC 2.7.1.130), encoded by WP_035538693.1.
- H2O + UDP-2,3-bis(3-hydroxytetradecanoyl)glucosamine -> 2 H+ + 2,3-Bis(3-hydroxytetradecanoyl)-beta-D-glucosaminyl 1-phosphate + UMP in the cytosol. UDP-sugar hydrolase (EC 3.6.1.54), no gene assigned.

Genes: WP_035536170.1, WP_035536977.1, WP_035540009.1, WP_035538695.1, WP_035538693.1, WP_035540006.1, WP_035540007.1, WP_034737469.1, WP_035535186.1